Pathway: Cysteine and methionine metabolism - Populus alba (white poplar)
KEGG pathway palz00270
Organism: Populus alba (white poplar) (Eukaryotes > Plants > Eudicots > Willow family)
Genes are placed on KEGG's reference pathway by orthology. The organism may not use every step.
Class: Metabolism > Amino acid metabolism

Cysteine and methionine are sulfur-containing amino acids. Cysteine is synthesized from serine through different pathways in different organism groups. In bacteria and plants, cysteine is converted from serine (via acetylserine) by transfer of hydrogen sulfide. In animals, methionine-derived homocysteine is used as sulfur source and its condensation product with serine (cystathionine) is converted to cysteine. Cysteine is metabolized to pyruvate in multiple routes. Methionine is an essential amino acid, which animals cannot synthesize. In bacteria and plants, methionine is synthesized from aspartate. S-Adenosylmethionine (SAM), synthesized from methionine and ATP, is a methyl group donor in many important transfer reactions including DNA methylation for regulation of gene expression. SAM may also be used to regenerate methionine in the methionine salvage pathway.

Methionine salvage pathway (module M00034, complete in this genome)
(1) L-Methionine => S-Adenosyl-L-methionine. Orthophosphate + Diphosphate + S-Adenosyl-L-methionine <=> ATP + L-Methionine + H2O (R00177, EC 2.5.1.6). Catalysed by S-adenosylmethionine synthetase: 118041108, 118043267, 118044505, 118048341, 118060890, 118062408.
(2) S-Adenosyl-L-methionine => S-Adenosylmethioninamine. S-Adenosyl-L-methionine + H+ <=> S-Adenosylmethioninamine + CO2 (R00178, EC 4.1.1.50). Catalysed by S-adenosylmethionine decarboxylase: 118029715, 118034266, 118034494, 118039016, 118047259, 118061114.
(3) S-Adenosylmethioninamine => 5'-Methylthioadenosine. S-Adenosylmethioninamine + Putrescine <=> 5'-Methylthioadenosine + Spermidine (R01920, EC 2.5.1.16). Catalysed by spermidine synthase: 118033446, 118046547, 118055381.
(4) 5'-Methylthioadenosine => 5-Methylthio-D-ribose. 5'-Methylthioadenosine + H2O <=> Adenine + 5-Methylthio-D-ribose (R01401, EC 3.2.2.16). Catalysed by 5'-methylthioadenosine nucleosidase: 118038300, 118040528, 118058772.
(5) 5-Methylthio-D-ribose => S-Methyl-5-thio-D-ribose 1-phosphate. ATP + 5-Methylthio-D-ribose <=> ADP + S-Methyl-5-thio-D-ribose 1-phosphate (R04143, EC 2.7.1.100). Catalysed by 5-methylthioribose kinase: 118055449, 118059160.
(6) S-Methyl-5-thio-D-ribose 1-phosphate <=> S-Methyl-5-thio-D-ribulose 1-phosphate (R04420, EC 5.3.1.23). Catalysed by methylthioribose-1-phosphate isomerase: 118030644.
(7) S-Methyl-5-thio-D-ribulose 1-phosphate => 2,3-Diketo-5-methylthiopentyl-1-phosphate. S-Methyl-5-thio-D-ribulose 1-phosphate <=> 2,3-Diketo-5-methylthiopentyl-1-phosphate + H2O (R07392, EC 4.2.1.109). Catalysed by methylthioribulose 1-phosphate dehydratase / enolase-phosphatase E1: 118038186.
(8) 2,3-Diketo-5-methylthiopentyl-1-phosphate => 2-Hydroxy-3-keto-5-methylthiopentenyl-1-phosphate. Reaction R07393. No gene is listed for this step.
(9) 2-Hydroxy-3-keto-5-methylthiopentenyl-1-phosphate => 1,2-Dihydroxy-5-(methylthio)pent-1-en-3-one. Reaction R07394. No gene is listed for this step.
- Alternative to steps 8-9: 2,3-Diketo-5-methylthiopentyl-1-phosphate => 1,2-Dihydroxy-5-(methylthio)pent-1-en-3-one. 2,3-Diketo-5-methylthiopentyl-1-phosphate + H2O <=> 1,2-Dihydroxy-5-(methylthio)pent-1-en-3-one + Orthophosphate (R07395, EC 3.1.3.77). Catalysed by methylthioribulose 1-phosphate dehydratase / enolase-phosphatase E1: 118038186.
(10) 1,2-Dihydroxy-5-(methylthio)pent-1-en-3-one => 4-Methylthio-2-oxobutanoic acid. 1,2-Dihydroxy-5-(methylthio)pent-1-en-3-one + Oxygen <=> 4-Methylthio-2-oxobutanoic acid + Formate (R07364, EC 1.13.11.54). Catalysed by 1,2-dihydroxy-3-keto-5-methylthiopentene dioxygenase: 118056456, 118056466, 118061498.
(11) 4-Methylthio-2-oxobutanoic acid => L-Methionine. 4-Methylthio-2-oxobutanoic acid + L-Glutamate <=> L-Methionine + 2-Oxoglutarate (R07396, EC 2.6.1.5). Catalysed by tyrosine aminotransferase: 118038355, 118049844, 118049846, 118049847, 118059576, 118059577. Alternatively: L-Glutamine + 4-Methylthio-2-oxobutanoic acid <=> 2-Oxoglutaramate + L-Methionine (R12507, EC 2.6.1.117). Catalysed by L-glutamine---4-(methylsulfanyl)-2-oxobutanoate aminotransferase: 118029375, 118041771.

Methionine biosynthesis, aspartate => homoserine => methionine (module M00017, complete in this genome)
(1) L-Aspartate => 4-Phospho-L-aspartate. ATP + L-Aspartate <=> ADP + 4-Phospho-L-aspartate (R00480, EC 2.7.2.4). Catalysed by aspartate kinase: 118041782, 118043698; bifunctional aspartokinase / homoserine dehydrogenase 1: 118059377, 118061581.
(2) 4-Phospho-L-aspartate => L-Aspartate 4-semialdehyde. L-Aspartate 4-semialdehyde + Orthophosphate + NADP+ <=> 4-Phospho-L-aspartate + NADPH + H+ (R02291, EC 1.2.1.11). Catalysed by aspartate-semialdehyde dehydrogenase: 118054336.
(3) L-Aspartate 4-semialdehyde <=> L-Homoserine. L-Homoserine + NAD+ <=> L-Aspartate 4-semialdehyde + NADH + H+ (R01773, EC 1.1.1.3). Catalysed by bifunctional aspartokinase / homoserine dehydrogenase 1: 118059377, 118061581. Alternatively: L-Homoserine + NADP+ <=> L-Aspartate 4-semialdehyde + NADPH + H+ (R01775, EC 1.1.1.3). Catalysed by bifunctional aspartokinase / homoserine dehydrogenase 1: 118059377, 118061581.
(4) L-Homoserine <=> O-Succinyl-L-homoserine. Reaction R01777. No gene is listed for this step.
(5) O-Succinyl-L-homoserine => L-Cystathionine. Reaction R03260. No gene is listed for this step.
(6) From the product of step 3: L-Homoserine => O-Phospho-L-homoserine. ATP + L-Homoserine <=> ADP + O-Phospho-L-homoserine (R01771, EC 2.7.1.39). Catalysed by homoserine kinase: 118032288, 118038891.
(7) O-Phospho-L-homoserine => L-Cystathionine. O-Phospho-L-homoserine + L-Cysteine <=> L-Cystathionine + Orthophosphate (R13363, EC 2.5.1.160). Catalysed by plant cystathionine gamma-synthase: 118049527.
(8) L-Cystathionine => L-Homocysteine. L-Cystathionine + H2O <=> L-Homocysteine + Ammonia + Pyruvate (R01286, EC 4.4.1.13). Catalysed by cysteine-S-conjugate beta-lyase: 118033259.
(9) L-Homocysteine => L-Methionine. 5-Methyltetrahydropteroyltri-L-glutamate + L-Homocysteine <=> Tetrahydropteroyltri-L-glutamate + L-Methionine (R04405, EC 2.1.1.14). Catalysed by 5-methyltetrahydropteroyltriglutamate--homocysteine methyltransferase: 118027772, 118036391, 118045542, 118059972.

Ethylene biosynthesis, methionine => ethylene (module M00368, complete in this genome)
(1) L-Methionine => S-Adenosyl-L-methionine. Reaction R00177 (118041108, 118043267, 118044505, 118048341, 118060890, 118062408), as in step 1 of module M00034.
(2) S-Adenosyl-L-methionine => 1-Aminocyclopropane-1-carboxylate. S-Adenosyl-L-methionine <=> 1-Aminocyclopropane-1-carboxylate + 5'-Methylthioadenosine (R00179, EC 4.4.1.14). Catalysed by 1-aminocyclopropane-1-carboxylate synthase: 118031639, 118037099, 118048004, 118056673, 118063348; 1-aminocyclopropane-1-carboxylate synthase 1/2/6: 118028427, 118033744, 118057808.
(3) 1-Aminocyclopropane-1-carboxylate => Ethylene. 1-Aminocyclopropane-1-carboxylate + Ascorbate + Oxygen <=> Ethylene + Cyanide ion + Dehydroascorbate + CO2 + 2 H2O (R07214, EC 1.14.17.4). Catalysed by aminocyclopropanecarboxylate oxidase: 118029287, 118031964, 118031965, 118031977, 118036545, 118048022, 118049392, 118058404, 118060471.

Cysteine biosynthesis, serine => cysteine (module M00021, complete in this genome)
(1) L-Serine <=> O-Acetyl-L-serine. L-Serine + Acetyl-CoA <=> O-Acetyl-L-serine + CoA (R00586, EC 2.3.1.30). Catalysed by serine O-acetyltransferase: 118029962, 118035444, 118056282, 118056896.
(2) O-Acetyl-L-serine + Hydrogen sulfide => L-Cysteine. O-Acetyl-L-serine + Hydrogen sulfide <=> L-Cysteine + Acetate (R00897, EC 2.5.1.47). Catalysed by cysteine synthase: 118050359, 118051379, 118051380, 118051382, 118051383, 118053301, 118053302, 118056884; L-3-cyanoalanine synthase/ cysteine synthase: 118041630, 118057778.

Methionine degradation (module M00035, partly present)
(1) L-Methionine => S-Adenosyl-L-methionine. Reaction R00177 (118041108, 118043267, 118044505, 118048341, 118060890, 118062408), as in step 1 of module M00034.
(2) S-Adenosyl-L-methionine => S-Adenosyl-L-homocysteine. S-Adenosyl-L-methionine + DNA cytosine <=> S-Adenosyl-L-homocysteine + 5-Methylcytosine in DNA (R04858, EC 2.1.1.37). Catalysed by DNA (cytosine-5)-methyltransferase 1: 118028666, 118039834, 118049809; DNA (cytosine-5)-methyltransferase 3: 118047632.
(3) S-Adenosyl-L-homocysteine => L-Homocysteine. S-Adenosyl-L-homocysteine + H2O <=> Adenosine + L-Homocysteine (R00192, EC 3.13.2.1). Catalysed by adenosylhomocysteinase: 118048711, 118055207.
(4) L-Serine + L-Homocysteine => L-Cystathionine. Reaction R01290. No gene is listed for this step.

Further reactions
- L-Methionine => Methanethiol. L-Methionine + H2O <=> Methanethiol + Ammonia + 2-Oxobutanoate (R00654, EC 4.4.1.11). Catalysed by methionine-gamma-lyase: 118033951, 118054700, 118054701, 118054702.
- L-Methionine => 4-Methylthio-2-oxobutanoic acid. L-Methionine + Indolepyruvate <=> 4-Methylthio-2-oxobutanoic acid + L-Tryptophan (R12055, EC 2.6.1.-). Catalysed by aromatic aminotransferase: 118031730.
- S-Adenosyl-L-methionine => Nicotianamine + 5'-Methylthioadenosine. 3 S-Adenosyl-L-methionine <=> 3 5'-Methylthioadenosine + Nicotianamine (R00075, EC 2.5.1.43). Catalysed by nicotianamine synthase: 118038804, 118046328, 118047659, 118051673.
- 1,2-Dihydroxy-5-(methylthio)pent-1-en-3-one => 3-(Methylthio)propanoate. 1,2-Dihydroxy-5-(methylthio)pent-1-en-3-one + Oxygen <=> 3-(Methylthio)propanoate + Formate + CO (R07363, EC 1.13.11.53). Catalysed by 1,2-dihydroxy-3-keto-5-methylthiopentene dioxygenase: 118056456, 118056466, 118061498.
- L-Homocysteine => L-Methionine. S-Methyl-L-methionine + L-Homocysteine <=> 2 L-Methionine (R11063, EC 2.1.1.10). Catalysed by homocysteine S-methyltransferase: 118048057, 118049346, 118056288, 118061605, 118061667.
- 2-Oxobutanoate <=> (S)-2-Aminobutanoate. (S)-2-Aminobutanoate + 2-Oxoglutarate <=> 2-Oxobutanoate + L-Glutamate (R10991, EC 2.6.1.42). Catalysed by branched-chain amino acid aminotransferase: 118031393, 118048628, 118059055, 118063362.
- (S)-2-Aminobutanoate => gamma-L-Glutamyl-L-2-aminobutyrate. ATP + L-Glutamate + (S)-2-Aminobutanoate <=> ADP + Orthophosphate + gamma-L-Glutamyl-L-2-aminobutyrate (R10993, EC 6.3.2.2). Catalysed by glutamate---cysteine ligase: 118028475, 118033691.
- gamma-L-Glutamyl-L-2-aminobutyrate => Ophthalmate. ATP + gamma-L-Glutamyl-L-2-aminobutyrate + Glycine <=> ADP + Orthophosphate + Ophthalmate (R10994, EC 6.3.2.3). Catalysed by glutathione synthase: 118051454, 118053248.
- 2-Oxobutanoate <=> (S)-2-Aminobutanoate. L-Alanine + 2-Oxobutanoate <=> Pyruvate + (S)-2-Aminobutanoate (R10992, EC 2.6.1.44). Catalysed by alanine-glyoxylate transaminase / (R)-3-amino-2-methylpropionate-pyruvate transaminase: 118035601, 118043619, 118048146.
- L-Cysteine <=> Pyruvate. L-Cysteine + H2O <=> Hydrogen sulfide + Pyruvate + Ammonia (R00782, EC 4.4.1.13, 4.4.1.28). Catalysed by cysteine-S-conjugate beta-lyase: 118033259; L-cysteine desulfhydrase: 118034942, 118041124, 118044488, 118060877.
- 3-Sulfino-L-alanine => 3-Sulfinylpyruvate. 3-Sulfino-L-alanine + 2-Oxoglutarate <=> 3-Sulfinylpyruvate + L-Glutamate (R02619, EC 2.6.1.1). Catalysed by aspartate aminotransferase, chloroplastic: 118050194, 118051095; aspartate aminotransferase, cytoplasmic: 118051656, 118053496, 118053497; aspartate aminotransferase, mitochondrial: 118035627, 118041806, 118048142.
- Mercaptopyruvate => 3-Mercaptolactate. 3-Mercaptolactate + NAD+ <=> Mercaptopyruvate + NADH + H+ (R03104, EC 1.1.1.27). Catalysed by L-lactate dehydrogenase: 118028596, 118036004.
- Mercaptopyruvate => Pyruvate. Mercaptopyruvate + Thioredoxin <=> Hydrogen sulfide + Pyruvate + Thioredoxin disulfide (R03105, EC 2.8.1.2). Catalysed by thiosulfate/3-mercaptopyruvate sulfurtransferase: 118049720.
- L-Cysteine <=> Mercaptopyruvate. L-Cysteine + 2-Oxoglutarate <=> Mercaptopyruvate + Glutamate (R00896, EC 2.6.1.1). Catalysed by aspartate aminotransferase, chloroplastic: 118050194, 118051095; aspartate aminotransferase, cytoplasmic: 118051656, 118053496, 118053497; aspartate aminotransferase, mitochondrial: 118035627, 118041806, 118048142.
- L-Cysteate <=> 3-Sulfopyruvate. L-Cysteate + 2-Oxoglutarate <=> 3-Sulfopyruvate + L-Glutamate (R02433, EC 2.6.1.1). Catalysed by aspartate aminotransferase, chloroplastic: 118050194, 118051095; aspartate aminotransferase, cytoplasmic: 118051656, 118053496, 118053497; aspartate aminotransferase, mitochondrial: 118035627, 118041806, 118048142.
- D-Cysteine => Pyruvate. D-Cysteine + H2O <=> Hydrogen sulfide + Ammonia + Pyruvate (R01874, EC 4.4.1.15). Catalysed by D-cysteine desulfhydrase: 118033533, 118044338.
- L-Cystine => Thiocysteine. L-Cystine + H2O <=> Pyruvate + Ammonia + Thiocysteine (R02408, EC 4.4.1.13). Catalysed by cysteine-S-conjugate beta-lyase: 118033259.
- O-Phospho-L-serine <=> 3-Phosphonooxypyruvate. O-Phospho-L-serine + 2-Oxoglutarate <=> 3-Phosphonooxypyruvate + L-Glutamate (R04173, EC 2.6.1.52). Catalysed by phosphoserine aminotransferase: 118029960.
- 3-Phosphonooxypyruvate <=> 3-Phospho-D-glycerate. 3-Phospho-D-glycerate + NAD+ <=> 3-Phosphonooxypyruvate + NADH + H+ (R01513, EC 1.1.1.95). Catalysed by D-3-phosphoglycerate dehydrogenase / 2-oxoglutarate reductase: 118035741, 118036215, 118045076, 118055424, 118059174, 118060172.
- O-Phospho-L-serine => L-Cysteine. O-Phospho-L-serine + Hydrogen sulfide <=> L-Cysteine + Orthophosphate (R07274, EC 2.5.1.47). Catalysed by cysteine synthase: 118050359, 118051379, 118051380, 118051382, 118051383, 118053301, 118053302, 118056884.
- O-Acetyl-L-serine => S-Sulfo-L-cysteine. O-Acetyl-L-serine + Thiosulfate <=> S-Sulfo-L-cysteine + Acetate (R03132, EC 2.5.1.144). Catalysed by S-sulfo-L-cysteine synthase (O-acetyl-L-serine-dependent): 118027739.
- (2R)-3-Sulfolactate <=> 3-Sulfopyruvate. (2R)-3-Sulfolactate + NAD+ <=> 3-Sulfopyruvate + NADH + H+ (R07136, EC 1.1.1.37). Catalysed by malate dehydrogenase: 118042194, 118042251, 118048848, 118057252; malate dehydrogenase: 118035036, 118042730, 118042731, 118048618, 118051793, 118054103, 118055136, 118063178, 118063548.

Modules complete in this genome
- Cysteine biosynthesis, serine => cysteine (M00021)
- Ethylene biosynthesis, methionine => ethylene (M00368)
- Methionine salvage pathway (M00034)
- Methionine biosynthesis, aspartate => homoserine => methionine (M00017)
